Methylglyoxal degradation in Roseivivax jejudonensis

Class: Secondary metabolite metabolism. Proteins placed by automatic annotation (unreviewed entries).

Sub-pathway: (R)-lactate from methylglyoxal
Step 2 of 2: hydroxyacylglutathione hydrolase (EC 3.1.2.6). Genes: gloB_2 (ROJ8625_02602, A0A1X6ZI52)
  an S-(2-hydroxyacyl)glutathione + H2O = a 2-hydroxy carboxylate + glutathione + H(+) [RHEA:21864]
